Anaplerotic Reactions in Nocardia vermiculata NBRC 100427
Subsystem of EMBL GEMs Nocardia vermiculata NBRC 100427, a genome-scale metabolic model of Nocardia vermiculata NBRC 100427. It holds 8 reactions and 8 genes.
The model file names no subsystems; reactions are grouped by the subsystem or pathway that their identifiers have in BiGG, VMH, KEGG or MetaCyc, so a group may be only a fragment of its pathway.

1. Isocitrate lyase (ICL), EC 4.1.3.1
   Isocitrate → Glyoxylate + Succinate  (cytosol)
   Genes: WP_067876819.1

2. Malate synthase (MALS), EC 2.3.3.9
   Acetyl-CoA + Glyoxylate + H2O → Coenzyme A + H+ + L-Malate  (cytosol)
   Genes: WP_067874195.1

3. Malic enzyme (NAD) (ME1), EC 1.1.1.39
   L-Malate + Nicotinamide adenine dinucleotide → CO2 + Nicotinamide adenine dinucleotide - reduced + Pyruvate  (cytosol)
   Genes: WP_084473834.1

4. Malic enzyme (NADP) (ME2), EC 1.1.1.40
   L-Malate + Nicotinamide adenine dinucleotide phosphate → CO2 + Nicotinamide adenine dinucleotide phosphate - reduced + Pyruvate  (cytosol)
   Genes: WP_084473834.1

5. Inorganic diphosphatase (PPA), EC 3.6.1.1
   H2O + Diphosphate → H+ + 2 Phosphate  (cytosol)
   Genes: WP_067869894.1 or WP_067870823.1 or WP_084473969.1

6. Inorganic triphosphatase (PPA2), EC 3.6.1.25
   H2O + Inorganic triphosphate → H+ + Phosphate + Diphosphate  (cytosol)
   Genes: WP_067869894.1

7. Phosphoenolpyruvate carboxylase (PPC), EC 4.1.1.31
   CO2 + H2O + Phosphoenolpyruvate → H+ + Oxaloacetate + Phosphate  (cytosol)
   Genes: WP_067881168.1

8. Phosphoenolpyruvate carboxykinase (PPCK), EC 4.1.1.49
   ATP + Oxaloacetate → ADP + CO2 + Phosphoenolpyruvate  (cytosol)
   Genes: WP_067877355.1

Genes: WP_067876819.1, WP_067874195.1, WP_084473834.1, WP_067869894.1, WP_067870823.1, WP_084473969.1, WP_067881168.1, WP_067877355.1